Prostaglandin biosynthesis in Laodelphax striatellus

Class: Lipid metabolism. Proteins placed by automatic annotation (unreviewed entries).

Other members. Genes: LSTR_LSTR005187 (A0A482XNY9)
